Lipid A biosynthesis in Carica papaya

Organism: Carica papaya. PlantSEED functional roles with their genes and reactions; genes were assigned by protein similarity to curated Arabidopsis enzymes.

Arabinose 5-phosphate isomerase (EC 5.3.1.13)
  genes: evm.model.supercontig_473.3
  D-Arabinose5-phosphate <=> D-Ribulose5-phosphate
2-Keto-3-deoxy-D-manno-octulosonate-8-phosphate synthase (EC 2.5.1.55)
  genes: evm.model.supercontig_32.74
  H2O + Phosphoenolpyruvate + D-Arabinose5-phosphate => Phosphate + 3-Deoxy-D-manno-octulosonate8-phosphate
3-deoxy-manno-octulosonate cytidylyltransferase (EC 2.7.7.38)
  genes: evm.model.supercontig_80.53
  CTP + KDO => PPi + CMP-KDO
Lipid IVA 3-deoxy-D-manno-octulosonic acid transferase (EC 2.4.99.12) [often with (EC 2.4.99.13) also]
  genes: evm.model.supercontig_5.99
  CMP-KDO + Lipid IV(A) => CMP + H+ + KDO-lipid IV(A)
  CMP-KDO + KDO-lipid IV(A) => CMP + H+ + kdo2-lipid iva
Lipid-A-disaccharide synthase (EC 2.4.1.182)
  genes: evm.model.supercontig_132.41
  UDP-2,3-bis(3-hydroxytetradecanoyl)glucosamine + Lipid X <=> UDP + H+ + Lipid A disaccharide
Tetraacyldisaccharide 4'-kinase (EC 2.7.1.130)
  genes: evm.model.supercontig_12.289
  ATP + Lipid A disaccharide <=> ADP + H+ + Lipid IV(A)
UDP-3-O-[3-hydroxymyristoyl] glucosamine N-acyltransferase (EC 2.3.1.191)
  genes: evm.model.supercontig_81.24
  UDP-2,3-bis(3-hydroxytetradecanoyl)glucosamine + ACP <=> UDP-3-O-(beta-hydroxymyristoyl)-D-glucosamine + HMA
Acyl-[acyl-carrier-protein]--UDP-N-acetylglucosamine O-acyltransferase (EC 2.3.1.129)
  genes: evm.model.supercontig_40.83
  UDP-N-acetylglucosamine + H+ + HMA <=> UDP-3-O-(beta-hydroxymyristoyl)-N-acetylglucosamine + ACP
UDP-3-O-[3-hydroxymyristoyl] N-acetylglucosamine deacetylase (EC 3.5.1.108)
  genes: evm.model.supercontig_2.193
  H2O + UDP-3-O-(beta-hydroxymyristoyl)-N-acetylglucosamine <=> Acetate + UDP-3-O-(beta-hydroxymyristoyl)-D-glucosamine
Fatty acid omega-hydroxylase (EC 1.14.13.-)
  genes: evm.model.supercontig_32.129, evm.model.supercontig_5.48, evm.model.supercontig_765.2, evm.model.supercontig_11.16, evm.model.supercontig_214.17
  NADPH + O2 + H+ + cis-9,10-Epoxystearic acid => H2O + NADP + 9,10-Epoxy-18-hydroxystearate
  NADPH + O2 + H+ + 9,10-Dihydroxystearic acid => H2O + NADP + 9,10,18-Trihydroxystearate
  NADPH + O2 + H+ + Palmitate => H2O + NADP + 16-Hydroxypalmitate
  2 NADPH + O2 + Oleate => H2O + 2 NADP + 18-Hydroxyoleate
Long-chain fatty acid omega-alcohol dehydrogenase (EC 1.1.1.-)
  genes: evm.model.supercontig_131.52
  NADP + 18-Hydroxyoleate <=> NADPH + H+ + 18-Oxooleate
  NADP + 16-Hydroxypalmitate <=> NADPH + H+ + 16-Oxo-palmitate

Class: Lipids

MetaCyc pathways covered: Kdo transfer to lipid IVA I; lipid IVA biosynthesis; CMP-3-deoxy-D-manno-octulosonate biosynthesis